Organism: Mus musculus (translated from human by orthology)

Regulation collected from pathway and interaction resources:
1. Binding partners, no direction known: Bnip3l [HuRI, IntAct; PMID 21516116, 25416956, 32296183]

Target: Smco4
Identifier: Q9JIS3
Protein name: Single-pass membrane and coiled-coil domain-containing protein 4